Organism: Allium sativum
Source: MapMan bin assignment (PLAZA 5.0)

Genes assigned to this bin (1):
- Asa6G02122

MapMan bin: Protein biosynthesis > ribosome biogenesis > small ribosomal subunit (SSU) > SSU processome > pre-40S ribosomal subunit nuclear export > protein kinase (RIO2)
Identifier: 17.1.3.2.2.3
Parent bin: Protein biosynthesis > ribosome biogenesis > small ribosomal subunit (SSU) > SSU processome > pre-40S ribosomal subunit nuclear export
